# RNA processing > mRNA silencing > miRNA pathway > miRNA uridylation and cytidylation > uridylyltransferase (HESO1)

Organism: Acer truncatum
Source: MapMan bin assignment (PLAZA 5.0)

Genes assigned to this bin (2):
- Atru.chr12.362
- Atru.chr12.379

Identifier: 16.9.2.9.1
Parent bin: RNA processing > mRNA silencing > miRNA pathway > miRNA uridylation and cytidylation
